CTP biosynthesis via salvage pathway in Halobacillus alkaliphilus

Class: Pyrimidine metabolism. Proteins placed by automatic annotation (unreviewed entries).

Sub-pathway: CTP from cytidine
Step 1 of 3: uridine/cytidine kinase (EC 2.7.1.48). Genes: udk (SAMN05216353_10168, A0A1I2JIL2)
  cytidine + ATP = CMP + ADP + H(+) [RHEA:24674]
  uridine + ATP = UMP + ADP + H(+) [RHEA:16825]
